Organism: Hordeum vulgare subsp. vulgare
Source: BarleyCyc enzyme list, placed on PMN pathways by enzyme name (computationally predicted pathway/genome database)

Reaction steps:
1. H+ + 2 pyruvate => (S)-2-acetolactate + CO2 (EC 2.2.1.6)
   enzyme: acetolactate synthase, encoded by HORVU.MOREX.r3.6HG0593330, HORVU.MOREX.r3.4HG0343790, HORVU.MOREX.r3.6HG0611290
2. (S)-2-acetolactate + NADPH + H+ => (2R)-2,3-dihydroxy-3-methylbutanoate + NADP+ (EC 1.1.1.86)
   enzyme: (2R)-2,3-dihydroxy-3-methylbutanoate:NADP+ oxidoreductase (isomerizing), encoded by HORVU.MOREX.r3.1HG0090780
3. (2R)-2,3-dihydroxy-3-methylbutanoate => 3-methyl-2-oxobutanoate + H2O (EC 4.2.1.9)
   enzyme: 2,3-dihydroxy-isovalerate dehydratase, encoded by HORVU.MOREX.r3.7HG0689590
4. L-glutamate + 3-methyl-2-oxobutanoate <=> L-valine + 2-oxoglutarate (EC 2.6.1.42)
   no enzyme is linked to this step in the database
5. acetyl-CoA + 3-methyl-2-oxobutanoate + H2O => (2S)-2-isopropylmalate + coenzyme A + H+ (EC 2.3.3.13)
   enzyme: 2-isopropylmalate synthase, encoded by HORVU.MOREX.r3.5HG0460900
6. (2S)-2-isopropylmalate <=> 2-isopropylmaleate + H2O (EC 4.2.1.33)
   enzyme: (2S)-2-isopropylmalate hydro-lyase (2-isopropylmaleate-forming), encoded by HORVU.MOREX.r3.6HG0551180, HORVU.MOREX.r3.6HG0600220
7. 2-isopropylmaleate + H2O <=> (2R,3S)-3-isopropylmalate (EC 4.2.1.33)
   no enzyme is linked to this step in the database
8. (2R,3S)-3-isopropylmalate + NAD+ => (2S)-2-isopropyl-3-oxosuccinate + NADH + H+ (EC 1.1.1.85)
   enzyme: 3-isopropylmalate dehydrogenase, encoded by HORVU.MOREX.r3.2HG0214780
9. H+ + (2S)-2-isopropyl-3-oxosuccinate => 4-methyl-2-oxopentanoate + CO2 (spontaneous)
10. L-glutamate + 4-methyl-2-oxopentanoate <=> L-leucine + 2-oxoglutarate (EC 2.6.1.6, 2.6.1.42)
   enzyme: leucine transaminase, encoded by HORVU.MOREX.r3.4HG0394630, HORVU.MOREX.r3.1HG0003100, HORVU.MOREX.r3.4HG0414880, HORVU.MOREX.r3.6HG0575220, HORVU.MOREX.r3.1HG0055830, HORVU.MOREX.r3.2HG0188320
11. L-threonine => (Z)-2-aminobutenoate + H2O
   enzyme: threonine deaminase, encoded by HORVU.MOREX.r3.4HG0337460
12. (Z)-2-aminobutenoate => 2-iminobutanoate (spontaneous)
13. 2-iminobutanoate + H2O => 2-oxobutanoate + ammonium (EC 3.5.99.10; spontaneous)
   follows step 11
14. H+ + pyruvate + 2-oxobutanoate => (S)-2-aceto-2-hydroxybutanoate + CO2 (EC 2.2.1.6)
   no enzyme is linked to this step in the database
   follows step 11
15. H+ + (S)-2-aceto-2-hydroxybutanoate + NADPH => (R)-2,3-dihydroxy-3-methylpentanoate + NADP+ (EC 1.1.1.86)
   no enzyme is linked to this step in the database
16. (R)-2,3-dihydroxy-3-methylpentanoate => (3S)-3-methyl-2-oxopentanoate + H2O (EC 4.2.1.9)
   no enzyme is linked to this step in the database
17. L-glutamate + (3S)-3-methyl-2-oxopentanoate => L-isoleucine + 2-oxoglutarate (EC 2.6.1.42)
   no enzyme is linked to this step in the database

Genes (16): HORVU.MOREX.r3.6HG0593330, HORVU.MOREX.r3.4HG0343790, HORVU.MOREX.r3.6HG0611290, HORVU.MOREX.r3.1HG0090780, HORVU.MOREX.r3.7HG0689590, HORVU.MOREX.r3.5HG0460900, HORVU.MOREX.r3.6HG0551180, HORVU.MOREX.r3.6HG0600220, HORVU.MOREX.r3.2HG0214780, HORVU.MOREX.r3.4HG0394630, HORVU.MOREX.r3.1HG0003100, HORVU.MOREX.r3.4HG0414880, HORVU.MOREX.r3.6HG0575220, HORVU.MOREX.r3.1HG0055830, HORVU.MOREX.r3.2HG0188320, HORVU.MOREX.r3.4HG0337460

Pathway name: superpathway of branched chain amino acid biosynthesis

Identifier: BRANCHED-CHAIN-AA-SYN-PWY
Synonyms: superpathway of L-leucine, L-valine, and L-isoleucine biosynthesis
Pathway class: Proteinogenic Amino Acid Biosynthesis
Sub-pathways: L-valine biosynthesis; L-isoleucine biosynthesis I (from threonine); L-leucine biosynthesis
Linked pathways: L-threonine -> L-threonine biosynthesis
Evidence in the reference record: computational
